# Lipid metabolism > lipid droplet-associated activities > associated factor (LDIP)

Organism: Aquilegia oxysepala
Source: MapMan bin assignment (PLAZA 5.0)

Genes assigned to this bin (1):
- Aqoxy3G04045

Identifier: 5.9.6
Parent bin: Lipid metabolism > lipid droplet-associated activities
